Pentose phosphate pathway in Zhenhengia yiwuensis
Subsystem of 2763666.3 (emmamglass/ProbioticsAndWomensHealth), a genome-scale metabolic model of Zhenhengia yiwuensis. It holds 16 reactions and 26 genes.
The model file names no subsystems; reactions are grouped by the subsystem or pathway that their identifiers have in BiGG, VMH, KEGG or MetaCyc, so a group may be only a fragment of its pathway.
Identifiers like tth:TT_C0202 are KEGG genes, often of other species, which seem to stand in for this genome's matching genes.

reaction | equation | compartment | EC | gene rule | PMID
rxn15633_c: D-glucose:ubiquinone oxidoreductase | Q + ALPHA-D-GLUCOSE ⇌ Gluconolactone + QH2 | cytosol | 1.1.5.2 | tth:TT_C0202 | -
rxn34262_c: Phosphoglucomutase | Ribose 1-phosphate ⇌ alpha-D-Ribose 5-phosphate | cytosol | 5.4.2.2, 5.4.2.7 | cle:Clole_4133 or ppd:Ppro_2017 or cle:Clole_2277 or salx:SALLE_v1c03860 or csci:HDCHBGLK_01294 | -
rxn34273_c: Transketolase | D-Xylulose5-phosphate + alpha-D-Ribose 5-phosphate ⇌ Glyceraldehyde3-phosphate + Sedoheptulose7-phosphate | cytosol | 2.2.1.1 | apv:Apar_0129 or cle:Clole_3482 | -
rxn00784_c: 2-Deoxy-D-Ribose-5-Phosphate Acetaldehyde-Lyase (D-Glyceraldehyde-3-Phosphate-Forming) | deoxyribose-5-phosphate ⇌ Acetaldehyde + Glyceraldehyde3-phosphate | cytosol | 4.1.2.4 | ccoh:SAMEA4530647_1747 | -
rxn33318_c: Transaldolase | Sedoheptulose7-phosphate + Glyceraldehyde3-phosphate ⇌ D-fructose-6-phosphate + D-Erythrose4-phosphate | cytosol | 2.2.1.2 | cle:Clole_0568 | -
rxn27536_c: D-Fructose 6-phosphate:D-glyceraldehyde-3-phosphate glycolaldehyde transferase | D-Xylulose5-phosphate + D-Erythrose4-phosphate ⇌ Glyceraldehyde3-phosphate + 6-O-phosphonato-beta-D-fructofuranose | cytosol | 2.2.1.1 | apv:Apar_0129 or cle:Clole_3482 | -
rxn33469_c: Ribokinase | ATP + D-Ribose ⇌ ADP + H+ + ribose-5-phosphate | cytosol | 2.7.1.15 | gqu:AWC35_12475 or cle:Clole_1317 or mbj:KQ51_01759 or mpd:MCP_2372 or ecg:E2348C_0066 | -
rxn38273_c: 5-phosphoribose pyrophosphorylase | ribose-5-phosphate + ATP ⇌ PRPP + AMP + H+ | cytosol | 2.7.6.1 | cle:Clole_1101 | -
rxn38284_c: 5-phosphoribose isomerase | ribose-5-phosphate ⇌ D-Ribulose5-phosphate | cytosol | 5.3.1.6 | coo:CCU_17490 or pcay:FRD00_24375 | -
rxn38009_c: Phosphogluconate Dehydrogenase (Decarboxylating) | 6-Phospho-D-gluconate + NADP ⇌ NADPH + CO2 + D-Ribulose5-phosphate | cytosol | 1.1.1.351, 1.1.1.44 | snu:SPNA45_01674 or mkr:MKOR_00050 | -
rxn28146_c: Erythrose-4-Phosphate Epimerase | D-Ribulose5-phosphate ⇌ D-Xylulose5-phosphate | cytosol | 5.1.3.1 | cle:Clole_1781 | -
rxn19018_c: 6-Phosphogluconolactonase | 6-phospho-D-glucono-1-5-lactone + H2O ⇌ H+ + 6-Phospho-D-gluconate | cytosol | 3.1.1.31 | anr:Ana3638_00525 or scc:Spico_0154 | -
rxn27876_c: ATP:(R)-glycerate 2-phosphotransferase | ATP + Glycerate ⇌ ADP + H+ + 2-Phospho-D-glycerate | cytosol | 2.7.1.-, 2.7.1.165, 2.7.1.31 | caer:CSV91_07250 or tsg:HLK68_10350 | -
rxn01986_c: 2-Deoxy-D-ribose 1-phosphate 1,5-phosphomutase | deoxyribose-1-phosphate ⇌ deoxyribose-5-phosphate | cytosol | 5.4.2.7 | cle:Clole_2277 | -
rxn01987_c: Deoxyribokinase | deoxyribose-5-phosphate + ADP + H+ ⇌ Thyminose + ATP | cytosol | 2.7.1.15 | gqu:AWC35_12475 or cle:Clole_1317 or mbj:KQ51_01759 or mpd:MCP_2372 or ecg:E2348C_0066 | -
rxn15220_c: ATP:2-dehydro-3-deoxy-D-gluconate 6-phosphotransferase | ATP + 2-keto-3-deoxygluconate ⇌ 2-Dehydro-3-deoxy-D-galactonate 6-phosphate + ADP + H+ | cytosol | 2.7.1.45 | tde:TDE0157 | -

Genes: cle:Clole_1101, tth:TT_C0202, cle:Clole_4133, ppd:Ppro_2017, cle:Clole_2277, salx:SALLE_v1c03860, csci:HDCHBGLK_01294, gqu:AWC35_12475, cle:Clole_1317, mbj:KQ51_01759, mpd:MCP_2372, ecg:E2348C_0066, coo:CCU_17490, pcay:FRD00_24375, snu:SPNA45_01674, mkr:MKOR_00050, ccoh:SAMEA4530647_1747, anr:Ana3638_00525, scc:Spico_0154, caer:CSV91_07250, tsg:HLK68_10350, cle:Clole_1781, cle:Clole_0568, tde:TDE0157, apv:Apar_0129, cle:Clole_3482